Organism: Phaseolus vulgaris
Source: PlantRegMap
Method: promoter motif matches that lie in conserved elements or pass the FunTFBS conservation filter

Targets with a functional binding site (FunTFBS) (28):
Phvul.001G026200 Phvul.001G106200 Phvul.001G107800 Phvul.001G197000 Phvul.002G032400 Phvul.002G075600 Phvul.002G194500 Phvul.002G221100 Phvul.002G265500 Phvul.002G275000 Phvul.003G068400 Phvul.003G137600 Phvul.004G030000 Phvul.005G135600 Phvul.006G148600 Phvul.006G178800 Phvul.007G079900 Phvul.007G084000 Phvul.007G100000 Phvul.007G266900 Phvul.008G100100 Phvul.008G266000 Phvul.008G272600 Phvul.009G122600 Phvul.009G184300
Phvul.009G262700 Phvul.010G066700 Phvul.011G064200

Targets with a motif in a conserved element (56):
Phvul.001G029200, Phvul.001G035100, Phvul.001G060600, Phvul.001G103700, Phvul.001G106900, Phvul.001G215100, Phvul.001G218600, Phvul.002G023400, Phvul.002G030100, Phvul.002G060000, Phvul.002G103400, Phvul.002G111200, Phvul.002G126400, Phvul.002G139700, Phvul.002G285800, Phvul.002G287300, Phvul.002G318100, Phvul.003G030700, Phvul.003G134100, Phvul.003G139500, Phvul.003G146800, Phvul.003G240900, Phvul.003G265000, Phvul.003G265100, Phvul.004G069600,
Phvul.004G131400, Phvul.004G148800, Phvul.004G152600, Phvul.005G057700, Phvul.005G071300, Phvul.005G071400, Phvul.005G130100, Phvul.005G139300, Phvul.005G171000, Phvul.006G077100, Phvul.006G124600, Phvul.006G196800, Phvul.007G205800, Phvul.008G058300, Phvul.008G087900, Phvul.008G245600, Phvul.009G031400, Phvul.009G101300, Phvul.009G125700, Phvul.009G184100, Phvul.009G245000, Phvul.010G018900, Phvul.010G083300, Phvul.010G100500, Phvul.011G014500,
Phvul.011G019800, Phvul.011G053900, Phvul.011G054000, Phvul.011G069800, Phvul.011G120600, Phvul.011G164500

Regulon: Phvul.007G075400 targets
